# Vesicle trafficking > endocytic trafficking > Retromer-mediated protein recycling > regulatory factor (SNX2)

Organism: Digitaria exilis
Source: MapMan bin assignment (PLAZA 5.0)

Genes assigned to this bin (6):
- Dexi3A01G0021150
- Dexi3A01G0027040
- Dexi3B01G0021730
- Dexi3B01G0027830
- Dexi5A01G0031120
- Dexi5B01G0031370

Identifier: 22.4.2.3
Parent bin: Vesicle trafficking > endocytic trafficking > Retromer-mediated protein recycling
